Histidine biosynthesis in Candidatus Atelocyanobacterium thalassa isolate ALOHA

Genome GCF_000025125.1 (Cyanobacteriota); 2 of 11 orthologous groups present.

- PrsA, Phosphoribosylpyrophosphate synthetase (COG0462; EC 2.7.6.1): UCYN_RS01990 (WP_071813723.1, 323 aa)
  D-ribose 5-phosphate + ATP = 5-phospho-alpha-D-ribose 1-diphosphate + AMP + H(+)
- HisB1/GmhB, Histidinol phosphatase, HAD superfamily (COG0241; EC 3.1.3.15): UCYN_RS03985 (WP_012954220.1, 191 aa)
  L-histidinol phosphate + H2O = L-histidinol + phosphate
Not found in this genome: HisG (COG0040), HisI2 (COG0140), HisI1 (COG0139), HisA (COG0106), HisF (COG0107), HisH (COG0118), HisB2 (COG0131), HIS2 (COG1387), HisD (COG0141)
